Organism: Quercus lobata
Source: MapMan bin assignment (PLAZA 5.0)

Component MCM2 (1):
MCM2

Component MCM3 (1):
- MCM3 (Minichromosome maintenance (MCM2/3/5) family protein)

Component MCM4 (1):
MCM4

Component MCM5 (1):
- MCM5 (Minichromosome maintenance (MCM2/3/5) family protein)

Component MCM6 (1):
MCM6

Component MCM7 (1):
- PRL (Minichromosome maintenance (MCM2/3/5) family protein)

Associated component ETG1 (1):
ETG1

Associated component BICE1 (3):
- LOC115988527 (cell division cycle protein 123 homolog)
- QL05p054023
- QL08p010099

MapMan bin: Cell cycle organisation > DNA replication > preinitiation > MCM replicative DNA helicase complex
Identifier: 13.2.1.2
Parent bin: Cell cycle organisation > DNA replication > preinitiation
Child terms with annotated genes: Cell cycle organisation > DNA replication > preinitiation > MCM replicative DNA helicase complex > component MCM2 (1); Cell cycle organisation > DNA replication > preinitiation > MCM replicative DNA helicase complex > component MCM3 (1); Cell cycle organisation > DNA replication > preinitiation > MCM replicative DNA helicase complex > component MCM4 (1); Cell cycle organisation > DNA replication > preinitiation > MCM replicative DNA helicase complex > component MCM5 (1); Cell cycle organisation > DNA replication > preinitiation > MCM replicative DNA helicase complex > component MCM6 (1); Cell cycle organisation > DNA replication > preinitiation > MCM replicative DNA helicase complex > component MCM7 (1); Cell cycle organisation > DNA replication > preinitiation > MCM replicative DNA helicase complex > associated component ETG1 (1); Cell cycle organisation > DNA replication > preinitiation > MCM replicative DNA helicase complex > associated component BICE1 (3)
